# Endometrial cancer - Callithrix jacchus (white-tufted-ear marmoset)
KEGG pathway cjc05213
Organism: Callithrix jacchus (white-tufted-ear marmoset) (Eukaryotes > Animals > Mammals > Primates)
Derived from the reference map by orthology, which does not show that the pathway is active here.
Class: Human Diseases > Cancer: specific types

Endometrial cancer (EC) is the most common gynaecological malignancy and the fourth most common malignancy in women in the developed world after breast, colorectal and lung cancer. Two types of endometrial carcinoma are distinguished with respect to biology and clinical course. Type-I carcinoma is related to hyperestrogenism by association with endometrial hyperplasia, frequent expression of estrogen and progesterone receptors and younger age, whereas type-II carcinoma is unrelated to estrogen, associated with atrophic endometrium, frequent lack of estrogen and progesterone receptors and older age. The morphologic differences in these cancers are mirrored in their molecular genetic profile with type I showing defects in DNA-mismatch repair and mutations in PTEN, K-ras, and beta-catenin, and type II showing aneuploidy, p53 mutations, and her2/neu amplification.

## Interactions and regulation (reference wiring, genes placed by orthology)
- Key: -> activation, -| inhibition, => induced expression, =| repressed expression, --- binding, -+- dissociation, ..> indirect effect, -/- lost interaction, ... state change.
- PTEN -/- Phosphatidylinositol-3,4,5-trisphosphate
- EGF -> EGFR
- EGFR -> PIK3CB group (PIK3CB, PIK3CD, PIK3CA, PIK3R1, PIK3R2, PIK3R3); GRB2
- GRB2 -> SOS2/SOS1
- SOS2/SOS1 -> HRAS group (HRAS, KRAS, NRAS, 108591807 [NRAS])
- HRAS group -> BRAF/RAF1/ARAF
- BRAF/RAF1/ARAF -> MAP2K1/MAP2K2 (phosphorylation)
- MAP2K1/MAP2K2 -> MAPK1/MAPK3 (phosphorylation)
- MAPK1/MAPK3 -> ELK1 (phosphorylation)
- PIK3CB group is linked to PDPK1 and ILK via Phosphatidylinositol-3,4,5-trisphosphate
- ILK -> AKT2/AKT3/AKT1 (phosphorylation)
- AKT2/AKT3/AKT1 -| CASP9; BAD; FOXO3 (phosphorylation)
- PDPK1 -> AKT2/AKT3/AKT1 (phosphorylation)
- KRAS -> BRAF/RAF1/ARAF
- the complex of AXIN1/AXIN2 + GSK3B + APC/APC2 -/- CTNNB1
- CTNNB1 -> TCF7 group (TCF7, TCF7L1, TCF7L2, LEF1)
- TCF7 group => MYC; CCND1
- TP53 -/- CDKN1A; GADD45A/GADD45G/GADD45B; BAX; BAK1; DDB2; POLK

## Genes
- APC (100385653): adenomatous polyposis coli protein isoform X1 [K02085]
- MAP2K1 (100387394): dual specificity mitogen-activated protein kinase kinase 1 isoform X1 [K04368; EC 2.7.12.2]
- GSK3B (100387683): glycogen synthase kinase-3 beta isoform X1 [K03083; EC 2.7.11.26]
- BAK1 (100387945): bcl-2 homologous antagonist/killer [K14021]
- ARAF (100387961): serine/threonine-protein kinase A-Raf isoform X1 [K08845; EC 2.7.11.1]
- AKT2 (100388080): RAC-beta serine/threonine-protein kinase isoform X1 [K04456; EC 2.7.11.1]
- EGF (100388651): pro-epidermal growth factor isoform X1 [K04357]
- PDPK1 (100389944): 3-phosphoinositide-dependent protein kinase 1 isoform X4 [K06276; EC 2.7.11.1]
- DDB2 (100390419): DNA damage-binding protein 2 isoform X1 [K10140]
- CTNNA2 (100390556): catenin alpha-2 isoform X6 [K05691]
- BAX (100391322): apoptosis regulator BAX isoform X1 [K02159]
- ERBB2 (100391332): receptor tyrosine-protein kinase erbB-2 isoform X1 [K05083; EC 2.7.10.1]
- PIK3CB (100391655): phosphatidylinositol 4,5-bisphosphate 3-kinase catalytic subunit beta isoform isoform X2 [K00922; EC 2.7.1.153]
- AXIN1 (100392475): axin-1 isoform X1 [K02157]
- PIK3R1 (100392639): phosphatidylinositol 3-kinase regulatory subunit alpha isoform X2 [K02649]
- PTEN (100393460): phosphatidylinositol 3,4,5-trisphosphate 3-phosphatase and dual-specificity protein phosphatase PTEN [K01110; EC 3.1.3.16, 3.1.3.48, 3.1.3.67]
- ELK1 (100393766): ETS domain-containing protein Elk-1 [K04375]
- MAP2K2 (100393991): dual specificity mitogen-activated protein kinase kinase 2 [K04369; EC 2.7.12.2]
- GADD45A (100394399): growth arrest and DNA damage-inducible protein GADD45 alpha isoform X1 [K04402]
- CTNNB1 (100395047): catenin beta-1 isoform X1 [K02105]
- GRB2 (100395682): growth factor receptor-bound protein 2 [K04364]
- CTNNA3 (100396596): catenin alpha-3 isoform X1 [K05691]
- APC2 (100397972): adenomatous polyposis coli protein 2 isoform X2 [K02085]
- CDH1 (100398679): cadherin-1 [K05689]
- PIK3CD (100398849): phosphatidylinositol 4,5-bisphosphate 3-kinase catalytic subunit delta isoform isoform X1 [K00922; EC 2.7.1.153]
- AKT3 (100399039): RAC-gamma serine/threonine-protein kinase isoform X6 [K04456; EC 2.7.11.1]
- TCF7 (100399154): transcription factor 7 isoform X2 [K02620]
- LEF1 (100399759): lymphoid enhancer-binding factor 1 isoform X5 [K04492]
- AXIN2 (100400518): axin-2 isoform X1 [K04385]
- MAPK1 (100400700): mitogen-activated protein kinase 1 [K04371; EC 2.7.11.24]
- BRAF (100403091): serine/threonine-protein kinase B-raf isoform X2 [K04365; EC 2.7.11.1]
- POLK (100403269): DNA polymerase kappa isoform X1 [K03511; EC 2.7.7.7]
- PIK3CA (100403494): phosphatidylinositol 4,5-bisphosphate 3-kinase catalytic subunit alpha isoform [K00922; EC 2.7.1.153]
- TCF7L1 (100403963): transcription factor 7-like 1 isoform X2 [K04490]
- AKT1 (100404447): RAC-alpha serine/threonine-protein kinase isoform X1 [K04456; EC 2.7.11.1]
- MAPK3 (100404815): mitogen-activated protein kinase 3 [K04371; EC 2.7.11.24]
- GADD45G (100405303): growth arrest and DNA damage-inducible protein GADD45 gamma [K04402]
- HRAS (100406017): GTPase HRas [K02833]
- FOXO3 (100406446): LOW QUALITY PROTEIN: forkhead box protein O3 [K09408]
- PIK3R2 (100406689): phosphatidylinositol 3-kinase regulatory subunit beta [K02649]
- ILK (100406751): integrin-linked protein kinase isoform X1 [K06272; EC 2.7.11.1]
- TCF7L2 (100406757): transcription factor 7-like 2 isoform X1 [K04491]
- MLH1 (100406787): DNA mismatch repair protein Mlh1 isoform X2 [K08734]
- CTNNA1 (100407624): catenin alpha-1 isoform X2 [K05691]
- MYC (100407754): myc proto-oncogene protein [K04377]
- CASP9 (100409028): caspase-9 isoform X3 [K04399; EC 3.4.22.62]
- SOS2 (100410124): son of sevenless homolog 2 isoform X1 [K03099]
- EGFR (100412158): epidermal growth factor receptor isoform X1 [K04361; EC 2.7.10.1]
- GADD45B (100412572): growth arrest and DNA damage-inducible protein GADD45 beta [K04402]
- BAD (100412880): bcl2-associated agonist of cell death isoform X2 [K02158]
- PIK3R3 (100414659): phosphatidylinositol 3-kinase regulatory subunit gamma isoform X2 [K02649]
- NRAS (100414782): GTPase NRas isoform X2 [K07828]
- SOS1 (100414931): son of sevenless homolog 1 isoform X1 [K03099]
- RAF1 (100415300): RAF proto-oncogene serine/threonine-protein kinase isoform X1 [K04366; EC 2.7.11.1]
- TP53 (100415710): cellular tumor antigen p53 isoform X1 [K04451]
- CDKN1A (100894215): cyclin-dependent kinase inhibitor 1 [K06625]
- CCND1 (103796419): G1/S-specific cyclin-D1 [K04503]
- 108591807: GTPase NRas-like [K07828]
- KRAS (118144179): GTPase KRas isoform X2 [K07827]

## Compounds on the reference map, across all species
Phosphatidylinositol-3,4,5-trisphosphate

## Diseases
- Endometrial cancer (H00026)

## Related pathways
- MAPK signaling pathway; ErbB signaling pathway; Cytokine-cytokine receptor interaction; Cell cycle; p53 signaling pathway; PI3K-Akt signaling pathway; Wnt signaling pathway; Adherens junction
